# Protein modification > lipidation > Cys-linked S-acylation > palmitoyl-protein thioesterase (PPT)

Organism: Cucumis sativus
Source: MapMan bin assignment (MapMan store resource 536)

Genes assigned to this bin (2):
- csav3_5g004490
- csav3_3g002510

Identifier: 18.3.3.8
Parent bin: Protein modification > lipidation > Cys-linked S-acylation
